# PI3K-Akt signaling pathway - Sturnira hondurensis
KEGG pathway shon04151
Organism: Sturnira hondurensis (Eukaryotes > Animals > Mammals > Chiroptera)
Genes are placed on KEGG's reference pathway by orthology. The organism may not use every step.
Class: Environmental Information Processing > Signal transduction

The phosphatidylinositol 3' -kinase(PI3K)-Akt signaling pathway is activated by many types of cellular stimuli or toxic insults and regulates fundamental cellular functions such as transcription, translation, proliferation, growth, and survival. The binding of growth factors to their receptor tyrosine kinase (RTK) or G protein-coupled receptors (GPCR) stimulates class Ia and Ib PI3K isoforms, respectively. PI3K catalyzes the production of phosphatidylinositol-3,4,5-triphosphate (PIP3) at the cell membrane. PIP3 in turn serves as a second messenger that helps to activate Akt. Once active, Akt can control key cellular processes by phosphorylating substrates involved in apoptosis, protein synthesis, metabolism, and cell cycle.

Interactions and regulation (reference wiring, genes placed by orthology)
* STK11 activates PRKAA2/PRKAA1.
* PRKAA2/PRKAA1 activates the complex of TSC2 + TSC1.
* The complex of TSC2 + TSC1 inhibits RHEB.
* RHEB activates the complex of RPTOR + MTOR + MLST8.
* The complex of RPTOR + MTOR + MLST8 inhibits EIF4EBP1 by phosphorylation.
* EIF4EBP1 inhibits EIF4E group (EIF4E, EIF4E2, EIF4E1B, 118986778 [EIF4E]).
* AMP activates PRKAA2/PRKAA1.
* DDIT4 indirectly activates the complex of TSC2 + TSC1.
* MTOR activates RPS6KB2/RPS6KB1 by phosphorylation.
* RPS6KB2/RPS6KB1 activates 118996643 [EIF4B] and RPS6 by phosphorylation.
* EGF group (EGF, TGFA, EREG, AREG, FGF1, FGF2, FGF17, FGF9, FGF10, FGF22, FGF5, FGF7, FGF20, FGF18, FGF16, FGF4, FGF3, FGF8, FGF6, FGF19, FGF23, NGF, BDNF, NTF3, INS, IGF1, IGF2, PDGFA, PDGFB, PDGFC, PDGFD, CSF1, KITLG, VEGFA, VEGFB, PGF, VEGFD, VEGFC, HGF, ANGPT1, ANGPT2, ANGPT4, EFNA5, EFNA2, EFNA1, EFNA3, EFNA4, GDNF, NRTN, ARTN, PSPN) activates EGFR group (EGFR, ERBB2, ERBB3, ERBB4, FGFR1, FGFR2, FGFR3, FGFR4, NGFR, NTRK2, INSR, IGF1R, PDGFRA, PDGFRB, CSF1R, KIT, FLT3, FLT1, FLT4, KDR, TEK, EPHA2, RET, 118986919 [FLT1]).
* EGFR group activates GRB2 and IRS1.
* GRB2 activates SOS2/SOS1.
* SOS2/SOS1 activates HRAS/KRAS/NRAS.
* HRAS/KRAS/NRAS activates RAF1 and PIK3CD group (PIK3CD, PIK3CB, PIK3R2, PIK3R3, PIK3R1, 118995662 [PIK3CA_B_D]).
* RAF1 activates MAP2K1/MAP2K2 by phosphorylation.
* MAP2K1/MAP2K2 activates MAPK3/MAPK1 by phosphorylation.
* PIK3CD group activates Phosphatidylinositol-3,4,5-trisphosphate.
* Phosphatidylinositol-3,4,5-trisphosphate activates PDPK1 and AKT2/AKT1/AKT3.
* PDPK1 activates RPS6KB2/RPS6KB1, PRKCA, PKN1/PKN2/PKN3, SGK2/SGK3/118986683 [SGK1] and AKT2/AKT1/AKT3 by phosphorylation.
* AKT2/AKT1/AKT3 activates NOS3, CREB1 group (CREB1, ATF2, ATF4, CREB3L1, CREB3, CREB3L3, CREB3L2, CREB3L4, CREB5, ATF6B), IKBKG/CHUK/IKBKB and MDM2 by phosphorylation.
* AKT2/AKT1/AKT3 inhibits RAF1, GSK3B, CDKN1A, CDKN1B, FOXO3, BAD, CASP9, the complex of TSC2 + TSC1 and NR4A1 by phosphorylation.
* AKT2/AKT1/AKT3 is linked to BRCA1 (relation type not given).
* GSK3B inhibits GYS2, MYC and CCND1 by phosphorylation.
* CDKN1B inhibits the complex of CDK2/CDK4/CDK6 + CCND1 group (CCND1, CCND2, CCND3, CCNE2, CCNE1).
* CDKN1A inhibits the complex of CDK2/CDK4/CDK6 + CCND1 group.
* BAD inhibits BCL2L1 and BCL2.
* FOXO3 induces expression of CDKN1B, RBL2, PCK2/PCK1, G6PC1/G6PC2/G6PC3, FASLG and BCL2L11.
* NR4A1 inhibits RXRA and BCL2.
* IKBKG/CHUK/IKBKB indirectly activates NFKB1/RELA.
* NFKB1/RELA induces expression of BCL2L1 and MYB.
* CREB1 group induces expression of BCL2.
* MDM2 inhibits TP53.
* IRS1 activates PIK3CD group.
* TLR2/TLR4 activates RAC1.
* RAC1 activates PIK3CD group.
* PPP2CA group (PPP2CA, PPP2CB, PPP2R1A, PPP2R1B, PPP2R2A, PPP2R2B, PPP2R2C, PPP2R2D, PPP2R3B, PPP2R3C, PPP2R3A, PPP2R5A, PPP2R5E, PPP2R5C, PPP2R5D, PPP2R5B) inhibits AKT2/AKT1/AKT3 by dephosphorylation.
* GH1 group (GH1, PRL, OSM, IL2, IL4, IL7, EPO, CSF3, 118978917 [IFNA], 118984066 [IFNA], 118997983 [IFNA], 118997987 [IFNB], 118997988 [IFNB], 118997989 [IFNB], 118997990 [IFNB]) activates the complex of GHR group (GHR, PRLR, OSMR, IL2RA, IL2RB, IL3RA, IL6R, IL4R, IL7R, IFNAR1, IFNAR2, CSF3R) + JAK1/JAK3.
* PIK3AP1 activates PIK3CD group.
* JAK1/JAK3 activates PIK3CD group.
* THEM4 inhibits AKT2/AKT1/AKT3.
* VWF group (VWF, THBS1, COMP, THBS4, THBS3, THBS2, LAMC1, LAMB1, LAMA2, LAMA1, COL1A1, COL1A2, COL2A1, COL4A4, COL4A3, COL4A2, COL4A1, COL4A5, COL6A6, COL6A5, COL6A2, COL6A1, COL6A3, COL9A2, COL9A1, COL9A3, LAMA3, LAMA5, LAMA4, LAMB2, LAMB3, LAMB4, LAMC2, LAMC3, CHAD, RELN, SPP1, VTN, TNR, TNN, TNC, IBSP, 118997585 [COL6A], 118991534 [TN]) activates the complex of ITGA2B group (ITGA2B, ITGA1, ITGA2, ITGA3, ITGA4, ITGA6, ITGAV, ITGA7, ITGA8, ITGA9, ITGA10, ITGA11) + ITGB1 group (ITGB1, ITGB3, ITGB4, ITGB5, ITGB6, ITGB8) + PTK2.
* PTK2 activates PIK3CD group.
* MAGI1 activates PTEN.
* PTEN inhibits Phosphatidylinositol-3,4,5-trisphosphate by dephosphorylation.
* HSP90AA1 group (HSP90AA1, HSP90AB1, HSP90B1, 118994516 [HSP90B]) activates AKT2/AKT1/AKT3.
* CRTC2 activates AKT2/AKT1/AKT3 by phosphorylation.
* PHLPP1/PHLPP2 inhibits AKT2/AKT1/AKT3 by dephosphorylation.
* TCL1A activates AKT2/AKT1/AKT3.
* YWHAB group (YWHAB, YWHAZ, YWHAQ, YWHAE, YWHAH, YWHAG, 118976093 [YWHAG_H]) inhibits FOXO3 and BAD.
* The complex of GNB1 group (GNB1, GNB2, GNB3, GNB4, GNB5, GNG2, GNG3, GNG4, GNG5, GNG7, GNG8, GNG10, GNG11, GNG14, GNG12, GNG13, GNGT1, GNGT2, 119001978 [GNG5], 118980212 [GNG11]) + F2R group (F2R, CHRM1, CHRM2, LPAR1, LPAR2, LPAR3, LPAR4, LPAR5, LPAR6) activates PIK3CG/PIK3R5/PIK3R6.
* PIK3CG/PIK3R5/PIK3R6 activates Phosphatidylinositol-3,4,5-trisphosphate.

Genes
* GYS2 (118978360): glycogen [starch] synthase, liver [K00693; EC 2.4.1.11]
* PIK3CD (118986375): phosphatidylinositol 4,5-bisphosphate 3-kinase catalytic subunit delta isoform isoform X1 [K00922; EC 2.7.1.153]
* 118995662: phosphatidylinositol-4,5-bisphosphate 3-kinase catalytic subunit alpha/beta/delta [K00922; EC 2.7.1.153]
* PIK3CB (118997522): phosphatidylinositol 4,5-bisphosphate 3-kinase catalytic subunit beta isoform isoform X1 [K00922; EC 2.7.1.153]
* G6PC1 (118978054): glucose-6-phosphatase [K01084; EC 3.1.3.9]
* G6PC2 (118985740): glucose-6-phosphatase [K01084; EC 3.1.3.9]
* G6PC3 (119002208): glucose-6-phosphatase [K01084; EC 3.1.3.9]
* PTEN (118988011): phosphatidylinositol 3,4,5-trisphosphate 3-phosphatase and dual-specificity protein phosphatase PTEN [K01110; EC 3.1.3.16, 3.1.3.48, 3.1.3.67]
* PCK2 (118980845): phosphoenolpyruvate carboxykinase [GTP], mitochondrial [K01596; EC 4.1.1.32]
* PCK1 (118996530): phosphoenolpyruvate carboxykinase, cytosolic [GTP] isoform X1 [K01596; EC 4.1.1.32]
* CDK4 (118975891): cyclin-dependent kinase 4 [K02089; EC 2.7.11.22]
* CDK6 (119000945): cyclin-dependent kinase 6 [K02091; EC 2.7.11.22]
* BAD (118991674): bcl2-associated agonist of cell death isoform X1 [K02158]
* BCL2 (118979386): apoptosis regulator Bcl-2 [K02161]
* CDK2 (118975970): cyclin-dependent kinase 2 isoform X1 [K02206; EC 2.7.11.22]
* NFKB1 (118979949): nuclear factor NF-kappa-B p105 subunit isoform X1 [K02580]
* NGF (118982016): beta-nerve growth factor [K02582]
* NGFR (118978151): tumor necrosis factor receptor superfamily member 16 [K02583]
* PIK3R2 (118975178): phosphatidylinositol 3-kinase regulatory subunit beta [K02649]
* PIK3R3 (118982454): phosphatidylinositol 3-kinase regulatory subunit gamma isoform X1 [K02649]
* PIK3R1 (118998595): phosphatidylinositol 3-kinase regulatory subunit alpha isoform X1 [K02649]
* PRKCA (119003729): protein kinase C alpha type [K02677; EC 2.7.11.13]
* HRAS (118982230): GTPase HRas isoform X1 [K02833]
* RPS6 (118998004): small subunit ribosomal protein S6e [K02991]
* GSK3B (118986594): glycogen synthase kinase-3 beta isoform X1 [K03083; EC 2.7.11.26]
* SOS2 (118992372): son of sevenless homolog 2 [K03099]
* SOS1 (119001478): son of sevenless homolog 1 isoform X1 [K03099]
* 118996643: translation initiation factor 4B [K03258]
* EIF4E (118982180): translation initiation factor 4E [K03259]
* 118986778: translation initiation factor 4E [K03259]
* EIF4E2 (118999144): translation initiation factor 4E [K03259]
* EIF4E1B (118999767): translation initiation factor 4E [K03259]
* PPP2R1A (118999829): serine/threonine-protein phosphatase 2A 65 kDa regulatory subunit A alpha isoform isoform X1 [K03456]
* PPP2R1B (119000517): serine/threonine-protein phosphatase 2A 65 kDa regulatory subunit A beta isoform isoform X1 [K03456]
* VWF (119002150): von Willebrand factor [K03900]
* F2R (118977327): proteinase-activated receptor 1 [K03914]
* HSP90AA1 (118976656): heat shock protein HSP 90-alpha [K04079]
* HSP90AB1 (118992148): heat shock protein HSP 90-beta [K04079]
* CHRM1 (118991637): muscarinic acetylcholine receptor M1 [K04129]
* CHRM2 (118989109): muscarinic acetylcholine receptor M2 [K04130]
* LPAR6 (118983991): lysophosphatidic acid receptor 6 [K04273]
* LPAR4 (118996752): lysophosphatidic acid receptor 4 [K04275]
* LPAR1 (118979710): lysophosphatidic acid receptor 1 [K04289]
* LPAR2 (118975067): lysophosphatidic acid receptor 2 [K04291]
* LPAR3 (118997361): lysophosphatidic acid receptor 3 [K04294]
* GNG14 (118984142): putative guanine nucleotide-binding protein G(I)/G(S)/G(O) subunit gamma-14 isoform X1 [K04347]
* GNG12 (118984613): guanine nucleotide-binding protein G(I)/G(S)/G(O) subunit gamma-12 [K04347]
* PPP2R2A (118981873): serine/threonine-protein phosphatase 2A 55 kDa regulatory subunit B alpha isoform isoform X1 [K04354]
* PPP2R2B (118986187): serine/threonine-protein phosphatase 2A 55 kDa regulatory subunit B beta isoform isoform X1 [K04354]
* PPP2R2C (118987064): protein phosphatase 2, regulatory subunit B, gamma [K04354]
* PPP2R2D (118990570): serine/threonine-protein phosphatase 2A 55 kDa regulatory subunit B delta isoform isoform X1 [K04354]
* BDNF (118983123): brain-derived neurotrophic factor [K04355]
* NTF3 (119002400): neurotrophin-3 [K04356]
* EGF (118977074): pro-epidermal growth factor isoform X1 [K04357]
* FGF17 (118975163): fibroblast growth factor 17 isoform X1 [K04358]
* FGF9 (118980540): fibroblast growth factor 9 [K04358]
* FGF10 (118981674): fibroblast growth factor 10 [K04358]
* FGF22 (118984625): LOW QUALITY PROTEIN: fibroblast growth factor 22 [K04358]
* FGF5 (118990454): fibroblast growth factor 5 [K04358]
* FGF7 (118992607): fibroblast growth factor 7 [K04358]
* FGF20 (118992994): fibroblast growth factor 20 [K04358]
* FGF18 (118994948): fibroblast growth factor 18 [K04358]
* FGF16 (118996740): fibroblast growth factor 16 [K04358]
* FGF4 (118998373): fibroblast growth factor 4 [K04358]
* FGF3 (118998410): fibroblast growth factor 3 [K04358]
* FGF8 (118999542): fibroblast growth factor 8 isoform X1 [K04358]
* FGF6 (119000021): fibroblast growth factor 6 [K04358]
* PDGFA (118995064): platelet-derived growth factor subunit A isoform X1 [K04359]
* NTRK2 (118979587): BDNF/NT-3 growth factors receptor isoform X1 [K04360; EC 2.7.10.1]
* EGFR (118983507): epidermal growth factor receptor isoform X1 [K04361; EC 2.7.10.1]
* FGFR1 (118993177): fibroblast growth factor receptor 1 isoform X1 [K04362; EC 2.7.10.1]
* PDGFRA (118978642): platelet-derived growth factor receptor alpha isoform X1 [K04363; EC 2.7.10.1]
* GRB2 (119000762): growth factor receptor-bound protein 2 [K04364]
* RAF1 (118990300): RAF proto-oncogene serine/threonine-protein kinase [K04366; EC 2.7.11.1]
* MAP2K1 (118992336): dual specificity mitogen-activated protein kinase kinase 1 [K04368; EC 2.7.12.2]
* MAP2K2 (118984505): dual specificity mitogen-activated protein kinase kinase 2 isoform X1 [K04369; EC 2.7.12.2]
* MAPK3 (119000423): mitogen-activated protein kinase 3 [K04371; EC 2.7.11.24]
* MAPK1 (119001903): mitogen-activated protein kinase 1 [K04371; EC 2.7.11.24]
* ATF4 (119002317): cyclic AMP-dependent transcription factor ATF-4 [K04374]
* MYC (118988677): myc proto-oncogene protein isoform X1 [K04377]
* PPP2CA (118990083): serine/threonine-protein phosphatase 2A catalytic subunit alpha isoform [K04382; EC 3.1.3.16]
* PPP2CB (118993143): serine/threonine-protein phosphatase 2A catalytic subunit beta isoform [K04382; EC 3.1.3.16]
* FASLG (118979183): tumor necrosis factor ligand superfamily member 6 [K04389]
* RAC1 (118995001): ras-related C3 botulinum toxin substrate 1 isoform X1 [K04392]
* CASP9 (118986319): caspase-9 [K04399; EC 3.4.22.62]
* ATF2 (118985682): cyclic AMP-dependent transcription factor ATF-2 isoform X1 [K04450]
* TP53 (118974748): cellular tumor antigen p53 [K04451]
* AKT2 (118988089): RAC-beta serine/threonine-protein kinase [K04456; EC 2.7.11.1]
* AKT1 (118988441): RAC-alpha serine/threonine-protein kinase [K04456; EC 2.7.11.1]
* AKT3 (119003271): RAC-gamma serine/threonine-protein kinase [K04456; EC 2.7.11.1]
* NR4A1 (118976446): nuclear receptor subfamily 4 group A member 1 [K04465]
* CHUK (118999523): inhibitor of nuclear factor kappa-B kinase subunit alpha isoform X1 [K04467; EC 2.7.11.10]
* CCND1 (118998396): G1/S-specific cyclin-D1 [K04503]
* INS (118988340): insulin [K04526]
* INSR (118987715): insulin receptor isoform X1 [K04527; EC 2.7.10.1]
* GNB1 (118998185): guanine nucleotide-binding protein G(I)/G(S)/G(T) subunit beta-1 [K04536]
* GNB2 (118992860): guanine nucleotide-binding protein G(I)/G(S)/G(T) subunit beta-2 [K04537]
* GNB4 (118995666): guanine nucleotide-binding protein subunit beta-4 [K04538]
* GNB5 (118992638): guanine nucleotide-binding protein subunit beta-5 isoform X1 [K04539]
* GNG3 (118991623): guanine nucleotide-binding protein G(I)/G(S)/G(O) subunit gamma-3 [K04540]
* GNG4 (118980656): guanine nucleotide-binding protein G(I)/G(S)/G(O) subunit gamma-4 [K04541]
* GNG5 (118997366): guanine nucleotide-binding protein G(I)/G(S)/G(O) subunit gamma-5 [K04542]
* 119001978: LOW QUALITY PROTEIN: guanine nucleotide-binding protein G(I)/G(S)/G(O) subunit gamma-5-like [K04542]
* GNG7 (118984459): guanine nucleotide-binding protein G(I)/G(S)/G(O) subunit gamma-7 [K04543]
* GNG8 (118995956): guanine nucleotide-binding protein G(I)/G(S)/G(O) subunit gamma-8 [K04544]
* GNG10 (118979604): guanine nucleotide-binding protein G(I)/G(S)/G(O) subunit gamma-10 [K04545]
* 118980212: LOW QUALITY PROTEIN: guanine nucleotide-binding protein G(I)/G(S)/G(O) subunit gamma-11-like [K04546]
* GNG11 (118987353): guanine nucleotide-binding protein G(I)/G(S)/G(O) subunit gamma-11 [K04546]
* GNG13 (118978877): guanine nucleotide-binding protein G(I)/G(S)/G(O) subunit gamma-13 [K04547]
* GNGT1 (118987352): guanine nucleotide-binding protein G(T) subunit gamma-T1 [K04548]
* GNGT2 (118978071): guanine nucleotide-binding protein G(I)/G(S)/G(O) subunit gamma-T2 [K04549]
* BCL2L1 (118985337): bcl-2-like protein 1 [K04570]
* COMP (118975131): cartilage oligomeric matrix protein isoform X1 [K04659]
* THBS4 (118977353): thrombospondin-4 [K04659]
* THBS3 (118990158): thrombospondin-3 [K04659]
* THBS2 (118999646): thrombospondin-2 [K04659]
* RPS6KB2 (118991818): ribosomal protein S6 kinase beta-2 [K04688; EC 2.7.11.1]
* RPS6KB1 (119003484): ribosomal protein S6 kinase beta-1 isoform X1 [K04688; EC 2.7.11.1]
* RELA (118991736): transcription factor p65 [K04735]
* IL3RA (118974342): interleukin-3 receptor subunit alpha [K04737]
* IL6R (118990189): interleukin-6 receptor subunit alpha isoform X1 [K05055]
* OSMR (118998792): oncostatin-M-specific receptor subunit beta isoform X1 [K05057]
* CSF3R (118977656): granulocyte colony-stimulating factor receptor isoform X1 [K05061]
* IL2RA (119000807): interleukin-2 receptor subunit alpha isoform X1 [K05068]
* IL2RB (119002352): interleukin-2 receptor subunit beta [K05069]
* IL4R (119001758): interleukin-4 receptor subunit alpha isoform X1 [K05071]
* IL7R (118998771): interleukin-7 receptor subunit alpha [K05072]
* GHR (118998815): growth hormone receptor isoform X1 [K05080]
* PRLR (118998769): prolactin receptor isoform X1 [K05081]
* ERBB2 (118978214): receptor tyrosine-protein kinase erbB-2 isoform X1 [K05083; EC 2.7.10.1]
* ERBB3 (118976014): receptor tyrosine-protein kinase erbB-3 [K05084; EC 2.7.10.1]
* ERBB4 (118984230): receptor tyrosine-protein kinase erbB-4 isoform X1 [K05085; EC 2.7.10.1]
* IGF1R (118992013): insulin-like growth factor 1 receptor isoform X1 [K05087; EC 2.7.10.1]
* PDGFRB (118986157): platelet-derived growth factor receptor beta [K05089; EC 2.7.10.1]
* CSF1R (118986159): macrophage colony-stimulating factor 1 receptor [K05090; EC 2.7.10.1]
* KIT (118978582): mast/stem cell growth factor receptor Kit isoform X1 [K05091; EC 2.7.10.1]
* FLT3 (118995806): receptor-type tyrosine-protein kinase FLT3 [K05092; EC 2.7.10.1]
* FGFR2 (118996291): fibroblast growth factor receptor 2 isoform X1 [K05093; EC 2.7.10.1]
* FGFR3 (118987768): fibroblast growth factor receptor 3 isoform X1 [K05094; EC 2.7.10.1]
* FGFR4 (118999740): fibroblast growth factor receptor 4 [K05095; EC 2.7.10.1]
* 118986919: vascular endothelial growth factor receptor kdr-like [K05096; EC 2.7.10.1]
* FLT1 (118995808): vascular endothelial growth factor receptor 1 [K05096; EC 2.7.10.1]
* FLT4 (118995107): vascular endothelial growth factor receptor 3 isoform X1 [K05097; EC 2.7.10.1]
* KDR (118978574): vascular endothelial growth factor receptor 2 [K05098; EC 2.7.10.1]
* EPHA2 (118986305): ephrin type-A receptor 2 isoform X1 [K05103; EC 2.7.10.1]
* TEK (118996978): angiopoietin-1 receptor isoform X1 [K05121; EC 2.7.10.1]
* RET (118981054): proto-oncogene tyrosine-protein kinase receptor Ret isoform X1 [K05126; EC 2.7.10.1]
* IFNAR1 (119000288): interferon alpha/beta receptor 1 isoform X1 [K05130]
* IFNAR2 (119000285): interferon alpha/beta receptor 2 [K05131]
* 118978917: interferon alpha-2-like [K05414]
* 118984066: interferon alpha-4-like [K05414]
* 118997983: interferon alpha-2-like [K05414]
* 118997987: interferon beta-2-like [K05415]
* 118997988: interferon beta-2-like [K05415]
* 118997989: interferon beta-2-like [K05415]
* 118997990: interferon beta-2-like [K05415]
* OSM (118991279): oncostatin-M [K05418]
* CSF3 (118978095): granulocyte colony-stimulating factor [K05423]
* IL2 (118995277): interleukin-2 [K05429]
* IL4 (118990129): interleukin-4 [K05430]
* IL7 (118997775): interleukin-7 isoform X1 [K05431]
* EPO (118992858): erythropoietin [K05437]
* GH1 (119003505): somatotropin [K05438]
* PRL (118981253): prolactin isoform X1 [K05439]
* VEGFA (118993927): vascular endothelial growth factor A [K05448]
* VEGFD (118987248): vascular endothelial growth factor D isoform X1 [K05449]
* VEGFC (118993053): vascular endothelial growth factor C [K05449]
* PDGFC (118995347): platelet-derived growth factor C [K05450]
* PDGFD (119000403): platelet-derived growth factor D isoform X1 [K05450]
* GDNF (118998786): glial cell line-derived neurotrophic factor isoform X1 [K05452]
* CSF1 (118981911): macrophage colony-stimulating factor 1 isoform X1 [K05453]
* IGF1 (119002367): insulin-like growth factor I isoform X1 [K05459]
* HGF (119000987): hepatocyte growth factor isoform X1 [K05460]
* KITLG (118999914): kit ligand isoform X1 [K05461]
* EFNA5 (118977270): ephrin-A5 isoform X1 [K05462]
* EFNA2 (118984407): ephrin-A2 isoform X1 [K05462]
* EFNA1 (118990168): ephrin-A1 [K05462]
* EFNA3 (118990172): ephrin-A3 isoform X1 [K05462]
* EFNA4 (118990174): ephrin-A4 isoform X1 [K05462]
* ANGPT1 (118988598): angiopoietin-1 isoform X1 [K05465]
* ANGPT2 (118999042): angiopoietin-2 [K05466]
* ANGPT4 (118985591): angiopoietin-4 isoform X1 [K05467]
* MAGI1 (118983421): membrane-associated guanylate kinase, WW and PDZ domain-containing protein 1 isoform X1 [K05631]
* LAMC1 (118979279): laminin subunit gamma-1 [K05635]
* LAMB1 (119003970): laminin subunit beta-1 [K05636]
* LAMA2 (118986712): laminin subunit alpha-2 isoform X1 [K05637]
* LAMA1 (118989974): laminin subunit alpha-1 isoform X1 [K05637]
* ITGB1 (118991564): integrin beta-1 [K05719]
* PTK2 (118988708): focal adhesion kinase 1 isoform X1 [K05725; EC 2.7.10.2]
* SYK (118983557): tyrosine-protein kinase SYK isoform X1 [K05855; EC 2.7.10.2]
* CREB1 (118985184): cyclic AMP-responsive element-binding protein 1 isoform X1 [K05870]
* PKN1 (118984075): serine/threonine-protein kinase N1 isoform X1 [K06071; EC 2.7.11.13]
* COL1A1 (118978105): collagen alpha-1(I) chain isoform X1 [K06236]
* COL1A2 (118987350): collagen alpha-2(I) chain [K06236]
* COL4A4 (118975371): collagen alpha-4(IV) chain isoform X1 [K06237]
* COL4A3 (118975373): collagen alpha-3(IV) chain [K06237]
* COL4A2 (118981561): collagen alpha-2(IV) chain [K06237]
* COL4A1 (118981562): collagen alpha-1(IV) chain isoform X1 [K06237]
* COL4A5 (118984177): collagen alpha-5(IV) chain [K06237]
* COL6A6 (118997583): collagen alpha-6(VI) chain [K06238]
* COL6A5 (118997584): collagen alpha-5(VI) chain isoform X1 [K06238]
* 118997585: collagen alpha-4(VI) chain-like [K06238]
* COL6A2 (119000241): collagen alpha-2(VI) chain isoform X1 [K06238]
* COL6A1 (119000242): collagen alpha-1(VI) chain isoform X1 [K06238]
* COL6A3 (119003042): collagen alpha-3(VI) chain isoform X1 [K06238]
* LAMA3 (118977209): laminin subunit alpha-3 isoform X1 [K06240]
* LAMA5 (118996567): laminin subunit alpha-5 isoform X1 [K06240]
* LAMA4 (119000190): laminin subunit alpha-4 isoform X1 [K06241]
* LAMB2 (118989487): laminin subunit beta-2 isoform X1 [K06243]
* LAMB3 (119004259): laminin subunit beta-3 [K06244]
* LAMB4 (119003986): laminin subunit beta-4 isoform X1 [K06245]
* LAMC2 (118979115): laminin subunit gamma-2 [K06246]
* LAMC3 (118980200): laminin subunit gamma-3 [K06247]
* CHAD (118994232): chondroadherin [K06248]
* RELN (118994436): reelin [K06249; EC 3.4.21.-]
* SPP1 (118987068): secreted phosphoprotein 1 [K06250]
* VTN (119003669): vitronectin [K06251]
* TNR (118979158): tenascin [K06252]
* TNN (118979181): tenascin [K06252]
* 118991534: tenascin [K06252]
* TNC (118995965): tenascin [K06252]
* IBSP (118987083): integrin binding sialoprotein [K06253]
* PDPK1 (118985111): 3-phosphoinositide-dependent protein kinase 1 [K06276; EC 2.7.11.1]
* ITGA2B (119001963): integrin alpha-IIb [K06476]
* ITGA1 (118981677): integrin alpha-1 [K06480]
* ITGA2 (118981671): integrin alpha-2 isoform X1 [K06481]
* ITGA3 (118978022): integrin alpha-3 [K06482]
* ITGA4 (118985637): integrin alpha-4 [K06483]
* ITGA6 (118985704): integrin alpha-6 isoform X1 [K06485]
* ITGAV (118985328): integrin alpha-V isoform X1 [K06487]
* ITGB3 (119003549): integrin beta-3 [K06493]
* ITGB4 (119000450): integrin beta-4 isoform X1 [K06525]
* ITGA7 (118975963): integrin alpha-7 isoform X1 [K06583]
* ITGA8 (118997129): integrin alpha-8 [K06584]
* ITGA9 (119004072): integrin alpha-9 isoform X1 [K06585]
* ITGA10 (118982132): integrin alpha-10 isoform X1 [K06586]
* ITGA11 (118992354): integrin alpha-11 [K06587]
* ITGB5 (118978309): integrin beta-5 [K06588]
* ITGB6 (118985786): integrin beta-6 isoform X1 [K06589]
* ITGB8 (118993781): integrin beta-8 isoform X1 [K06591]
* CDKN1B (118978371): cyclin-dependent kinase inhibitor 1B [K06624]
* CDKN1A (118998962): cyclin-dependent kinase inhibitor 1 [K06625]
* CCNE2 (118995572): G1/S-specific cyclin-E2 isoform X1 [K06626]
* CCNE1 (119001171): G1/S-specific cyclin-E1 [K06626]
* YWHAE (119003777): 14-3-3 protein epsilon isoform X1 [K06630]
* MDM2 (118989366): E3 ubiquitin-protein ligase Mdm2 isoform X1 [K06643; EC 2.3.2.27]
* PRKAA2 (118984947): 5'-AMP-activated protein kinase catalytic subunit alpha-2 [K07198; EC 2.7.11.31]
* PRKAA1 (118998800): 5'-AMP-activated protein kinase catalytic subunit alpha-1 isoform X1 [K07198; EC 2.7.11.31]
* MTOR (118986352): serine/threonine-protein kinase mTOR [K07203; EC 2.7.11.1]
* RPTOR (119002425): regulatory associated protein of mTOR [K07204]
* EIF4EBP1 (118993169): eukaryotic translation initiation factor 4E binding protein 1 [K07205]
* TSC1 (118980068): tuberous sclerosis 1 [K07206]
* TSC2 (118978897): tuberin isoform X1 [K07207]
* RHEB (118975504): GTP-binding protein Rheb [K07208]
* IKBKB (118993207): inhibitor of nuclear factor kappa-B kinase subunit beta isoform X1 [K07209; EC 2.7.11.10]
* IKBKG (118994325): NF-kappa-B essential modulator isoform X1 [K07210]
* STK11 (118984411): serine/threonine-protein kinase STK11 isoform X1 [K07298; EC 2.7.11.1]
* GNB3 (119002185): guanine nucleotide-binding protein G(I)/G(S)/G(T) subunit beta-3 [K07825]
* GNG2 (118992392): guanine nucleotide-binding protein G(I)/G(S)/G(O) subunit gamma-2 [K07826]
* KRAS (118978497): GTPase KRas isoform X1 [K07827]
* NRAS (118981977): GTPase NRas [K07828]
* COL9A2 (118977652): collagen alpha-2(IX) chain [K08131]
* COL9A1 (118978716): collagen alpha-1(IX) chain isoform X1 [K08131]
* COL9A3 (118996575): collagen alpha-3(IX) chain [K08131]
* MLST8 (118978778): target of rapamycin complex subunit LST8 [K08266]
* DDIT4 (118993458): DNA-damage-inducible transcript 4 [K08270]
* LPAR5 (119002175): lysophosphatidic acid receptor 5 [K08390]
* RXRA (118980369): retinoic acid receptor RXR-alpha isoform X1 [K08524]
* TGFA (118988493): protransforming growth factor alpha [K08774]
* CREB5 (118983579): cyclic AMP-responsive element-binding protein 5 [K09047]
* CREB3L1 (118974492): cyclic AMP-responsive element-binding protein 3-like protein 1 isoform X1 [K09048]
* CREB3 (118979891): cyclic AMP-responsive element-binding protein 3 isoform X1 [K09048]
* CREB3L3 (118984506): cyclic AMP-responsive element-binding protein 3-like protein 3 isoform X1 [K09048]
* CREB3L2 (118989103): cyclic AMP-responsive element-binding protein 3-like protein 2 [K09048]
* CREB3L4 (118990202): cyclic AMP-responsive element-binding protein 3-like protein 4 [K09048]
* ATF6B (118991453): cyclic AMP-dependent transcription factor ATF-6 beta isoform X1 [K09049]
* FOXO3 (119000151): forkhead box protein O3 [K09408]
* MYB (118986681): transcriptional activator Myb [K09420]
* 118994516: endoplasmin [K09487]
* HSP90B1 (119002183): endoplasmin [K09487]
* AREG (118979456): amphiregulin [K09782]
* EREG (118979462): proepiregulin [K09784]
* CCND2 (118999952): G1/S-specific cyclin-D2 [K10151]
* CCND3 (118991404): G1/S-specific cyclin-D3 isoform X1 [K10152]
* TLR2 (118995387): toll-like receptor 2 isoform X1 [K10159]
* TLR4 (118995970): toll-like receptor 4 [K10160]
* TCL1A (118976695): T-cell leukemia/lymphoma 1A [K10167]
* BRCA1 (118978170): LOW QUALITY PROTEIN: breast cancer type 1 susceptibility protein [K10605; EC 2.3.2.27]
* JAK1 (118985040): tyrosine-protein kinase JAK1 [K11217; EC 2.7.10.2]
* JAK3 (118975019): tyrosine-protein kinase JAK3 [K11218; EC 2.7.10.2]
* PPP2R3B (118974330): serine/threonine-protein phosphatase 2A regulatory subunit B'' subunit beta isoform X1 [K11583]
* PPP2R3C (118993935): serine/threonine-protein phosphatase 2A regulatory subunit B'' subunit gamma [K11583]
* PPP2R3A (118997544): serine/threonine-protein phosphatase 2A regulatory subunit B'' subunit alpha isoform X1 [K11583]
* PPP2R5A (118974181): serine/threonine-protein phosphatase 2A 56 kDa regulatory subunit alpha isoform [K11584]
* PPP2R5E (118976816): serine/threonine-protein phosphatase 2A 56 kDa regulatory subunit epsilon isoform isoform X1 [K11584]
* PPP2R5C (118976955): serine/threonine-protein phosphatase 2A 56 kDa regulatory subunit gamma isoform isoform X1 [K11584]
* PPP2R5D (118991634): serine/threonine-protein phosphatase 2A 56 kDa regulatory subunit delta isoform [K11584]
* PPP2R5B (118991697): serine/threonine-protein phosphatase 2A 56 kDa regulatory subunit beta isoform [K11584]
* PIK3AP1 (118990293): phosphoinositide 3-kinase adapter protein 1 [K12230]
* NOS3 (118975507): nitric oxide synthase, endothelial [K13242; EC 1.14.13.39]
* 118986683: serine/threonine-protein kinase Sgk1 isoform X1 [K13302; EC 2.7.11.1]
* SGK2 (118985497): serine/threonine-protein kinase Sgk2 isoform X1 [K13303; EC 2.7.11.1]
* SGK3 (118995527): serine/threonine-protein kinase Sgk3 isoform X1 [K13304; EC 2.7.11.1]
* IGF2 (118988333): insulin-like growth factor II isoform X1 [K13769]
* IRS1 (118975374): insulin receptor substrate 1 [K16172]
* YWHAB (118985519): 14-3-3 protein beta\/alpha [K16197]
* YWHAZ (118988564): 14-3-3 protein zeta\/delta [K16197]
* YWHAQ (118988752): 14-3-3 protein theta [K16197]
* 118976093: 14-3-3 protein gamma-like [K16198]
* YWHAH (118991320): 14-3-3 protein eta [K16198]
* YWHAG (118992821): 14-3-3 protein gamma [K16198]
* RBL2 (119001122): retinoblastoma-like protein 2 [K16332]
* CRTC2 (118990206): CREB-regulated transcription coactivator 2 [K16333]
* THEM4 (118996801): acyl-coenzyme A thioesterase THEM4 [K16339; EC 3.1.2.2]
* PHLPP1 (118979378): PH domain leucine-rich repeat-containing protein phosphatase 1 [K16340; EC 3.1.3.16]
* PHLPP2 (118999248): PH domain leucine-rich repeat-containing protein phosphatase 2 isoform X1 [K16340; EC 3.1.3.16]
* BCL2L11 (118994170): bcl-2-like protein 11 isoform X1 [K16341]
* THBS1 (118993608): thrombospondin-1 [K16857]
* VEGFB (118991667): vascular endothelial growth factor B isoform X1 [K16858]
* PGF (118976883): placenta growth factor isoform X1 [K16859]
* PDGFB (119002339): platelet-derived growth factor subunit B isoform X1 [K17386]
* FGF1 (118998653): fibroblast growth factor 1 [K18496]
* FGF2 (118995576): LOW QUALITY PROTEIN: fibroblast growth factor 2 [K18497]
* COL2A1 (118997452): collagen alpha-1(II) chain isoform X1 [K19719]
* PIK3CG (119000747): phosphatidylinositol 4,5-bisphosphate 3-kinase catalytic subunit gamma isoform isoform X1 [K21289; EC 2.7.1.153]
* PIK3R5 (118974659): phosphoinositide-3-kinase regulatory subunit 5/6 [K21290]
* PIK3R6 (118974689): phosphoinositide-3-kinase regulatory subunit 5/6 [K21290]
* FGF23 (118999897): fibroblast growth factor 23 [K22428]
* FGF19 (118998372): fibroblast growth factor 19 [K22603]
* PKN2 (118997336): serine/threonine-protein kinase N2 isoform X1 [K23691; EC 2.7.11.13]
* PKN3 (118980352): serine/threonine-protein kinase N3 [K23692; EC 2.7.11.13]
* NRTN (118984546): neurturin [K25414]
* ARTN (119003328): artemin isoform X1 [K25415]
* PSPN (118984555): persephin [K25416]
